# TLR5
Organism: Homo sapiens
Evidence: text mining, prediction, high-throughput screens or automatic expansion of pathway diagrams; not curated as such by hand
Identifier: O60602
Protein name: Toll-like receptor 5

Text-mined or predicted regulation:
1. Transcription factors without a cited paper, each regulates transcription of TLR5: CEBPA, CTCF, EGR1, FOS, FOXA1, GATA2, HNF4A, PRDM14, STAT1, TFAP2C [PAZAR, DoRothEA confidence D]; ZNF263 [ENCODE-proximal, HOCOMOCO, PAZAR, DoRothEA confidence C]